One subsystem of EMBL GEMs Desulfotomaculum ruminis DSM 2154, a genome-scale metabolic model of Desulfotomaculum ruminis DSM 2154: 13 reactions and 14 genes.
The model file names no subsystems; reactions are grouped by the subsystem or pathway that their identifiers have in BiGG, VMH, KEGG or MetaCyc, so a group may be only a fragment of its pathway.

1. Alanyl aminopeptidase (cys-gly), EC 3.4.13.18
   Cys-Gly + H2O → L-Cysteine + Glycine  (cytosol)
   Genes: WP_013843007.1 or WP_013843131.1

2. Cysteine synthase  Thiosulfate, EC 2.5.1.47, 2.5.1.49, 4.2.99.8
   O-Acetyl-L-serine + Reduced thioredoxin + Thiosulfate ⇌ Acetate + L-Cysteine + H+ + Sulfite + Oxidized thioredoxin  (cytosol)
   Genes: WP_013842638.1

3. Cysteine Desulfhydrase, EC 4.4.1.8
   L-Cysteine + H2O → Hydrogen sulfide + Ammonium + Pyruvate  (cytosol)
   Genes: WP_013841231.1

4. Cysteine synthase, EC 2.5.1.65
   O-Acetyl-L-serine + Hydrogen sulfide → Acetate + L-Cysteine + H+  (cytosol)
   Genes: WP_013840511.1 or WP_013840816.1 or WP_013841856.1 or WP_013842638.1

5. Cysteine desulfurase
   L-Cysteine → L-Alanine + Sulfur  (cytosol)
   Genes: WP_013843131.1

6. Cysteine transaminase, EC 2.6.1.3
   2-Oxoglutarate + L-Cysteine ⇌ L-Glutamate + Mercaptopyruvate  (cytosol)
   Genes: WP_013842324.1

7. Cysteine synthase, EC 2.5.1.47, 2.5.1.65
   O-Acetyl-L-serine + Hydrogen sulfide → Acetate + L-Cysteine  (cytosol)
   Genes: WP_013842638.1

8. Sulfate adenyltransferase, EC 2.7.7.4
   ATP + GTP + H2O + Sulfate → Adenosine 5'-phosphosulfate + GDP + Phosphate + Diphosphate  (cytosol)
   Genes: WP_013840356.1

9. Adenylyl-sulfate kinase, EC 2.7.1.25
   Adenosine 5'-phosphosulfate + ATP → ADP + H+ + 3'-Phosphoadenylyl sulfate  (cytosol)
   Genes: WP_013841164.1

10. Phosphoadenylyl-sulfate reductase (thioredoxin), EC 1.8.4.8
   3'-Phosphoadenylyl sulfate + Reduced thioredoxin → 2 H+ + Adenosine 3',5'-bisphosphate + Sulfite + Oxidized thioredoxin  (cytosol)
   Genes: WP_013843133.1

11. 3',5'-bisphosphate nucleotidase, EC 3.1.3.7
   H2O + Adenosine 3',5'-bisphosphate → AMP + Phosphate  (cytosol)
   Genes: WP_013842222.1

12. Serine O-acetyltransferase, EC 2.3.1.30
   Acetyl-CoA + L-Serine ⇌ O-Acetyl-L-serine + CoA  (cytosol)
   Genes: WP_013840348.1

13. O-acetyl-L-serine sulfhydrylase, EC 2.5.1.47
   O-Acetyl-L-serine + Thiosulfate → Acetate + S-Sulfo-L-cysteine  (cytosol)
   Genes: WP_013841286.1 or WP_013842638.1

Subsystem: Cysteine Metabolism